Retinol metabolism - Actinia tenebrosa (Australian red waratah sea anemone)
KEGG pathway aten00830
Organism: Actinia tenebrosa (Australian red waratah sea anemone) (Eukaryotes > Animals > other Eumetazoa > Cnidarians)
Projected from a reference pathway through KEGG orthologs, so not all of it need apply to this organism.
Class: Metabolism > Metabolism of cofactors and vitamins

Reactions:
  beta-Carotene => Retinal. beta-Carotene + Oxygen <=> 2 Retinal (R00032, EC 1.13.11.63). Catalysed by beta-carotene 15,15'-dioxygenase: 116297854.
  Retinal => Retinoate. Retinal + NAD+ + H2O <=> Retinoate + NADH + H+ (R02123, EC 1.2.1.36). Catalysed by retinal dehydrogenase: 116289168, 116308659.
  Retinoate => all-trans-Retinoyl-beta-glucuronide. Retinoate + UDP-glucuronate <=> all-trans-Retinoyl-beta-glucuronide + UDP (R02902, EC 2.4.1.17). Catalysed by glucuronosyltransferase: 116295243, 116295245, 116297234, 116297237, 116290602, 116291417.
  Retinoate => all-trans-18-Hydroxyretinoic acid. Retinoate + [Reduced NADPH---hemoprotein reductase] + Oxygen <=> all-trans-18-Hydroxyretinoic acid + [Oxidized NADPH---hemoprotein reductase] + H2O (R08390, EC 1.14.14.1). Catalysed by cytochrome P450 family 1 subfamily A1: 116286948, 116286970, 116287897; cytochrome P450 family 3 subfamily A: 116294106, 116303286, 116296667, 116297188, 116297196, 116288794, 116289344, 116289345, 116305462, 116298736.
  Retinoate => all-trans-5,6-Epoxyretinoic acid. Retinoate + NADPH + H+ + Oxygen <=> all-trans-5,6-Epoxyretinoic acid + NADP+ + H2O (R08391, EC 1.14.14.1). Catalysed by cytochrome P450 family 3 subfamily A: 116294106, 116303286, 116296667, 116297188, 116297196, 116288794, 116289344, 116289345, 116305462, 116298736.
  Retinoate => all-trans-4-Hydroxyretinoic acid. Retinoate + [Reduced NADPH---hemoprotein reductase] + Oxygen <=> all-trans-4-Hydroxyretinoic acid + [Oxidized NADPH---hemoprotein reductase] + H2O (R08392, EC 1.14.14.1). Catalysed by cytochrome P450 family 1 subfamily A1: 116286948, 116286970, 116287897; cytochrome P450 family 3 subfamily A: 116294106, 116303286, 116296667, 116297188, 116297196, 116288794, 116289344, 116289345, 116305462, 116298736.
  11-cis-Retinol => 11-cis-Retinyl palmitate. Palmitoyl-CoA + 11-cis-Retinol <=> CoA + 11-cis-Retinyl palmitate (R08381, EC 2.3.1.76). Catalysed by diacylglycerol O-acyltransferase 1: 116299071.
  9-cis-Retinal => 9-cis-Retinoic acid. 9-cis-Retinal + NAD+ + H2O <=> 9-cis-Retinoic acid + NADH + H+ (R08385, EC 1.2.1.36). Catalysed by retinal dehydrogenase: 116289168, 116308659.
  9-cis-Retinol <=> 9-cis-Retinal. 9-cis-Retinol + NADP+ <=> 9-cis-Retinal + NADPH + H+ (R08383, EC 1.1.1.-). Catalysed by dehydrogenase/reductase SDR family member 4: 116300110; retinol dehydrogenase 12: 116304753, 116298411, 116290937.
  Retinol <=> Retinal. Retinol + NAD+ <=> Retinal + NADH + H+ (R02124, EC 1.1.1.1, 1.1.1.105). Catalysed by S-(hydroxymethyl)glutathione dehydrogenase / alcohol dehydrogenase: 116288230; all-trans-retinol dehydrogenase (NAD+): 116294925, 116297633, 116298163.
  Retinol => Retinyl ester. Acyl-CoA + Retinol <=> CoA + Retinyl ester (R02366, EC 2.3.1.76). Catalysed by diacylglycerol O-acyltransferase 1: 116299071.
  Retinyl ester => Retinol. Retinyl palmitate + H2O <=> Retinol + Hexadecanoic acid (R02368, EC 3.1.1.-). Catalysed by patatin-like phospholipase domain-containing protein 4: 116301589.
  Retinol <=> Retinyl palmitate. Palmitoyl-CoA + Retinol <=> CoA + Retinyl palmitate (R02367, EC 2.3.1.76). Catalysed by diacylglycerol O-acyltransferase 1: 116299071.
  Retinol => all-trans-13,14-Dihydroretinol. all-trans-13,14-Dihydroretinol + Acceptor <=> Retinol + Reduced acceptor (R07163, EC 1.3.99.23). Catalysed by all-trans-retinol 13,14-reductase: 116300480.
  Retinol <=> Retinal. Retinol + NADP+ <=> Retinal + NADPH + H+ (R08379, EC 1.1.1.300, 1.1.1.-). Catalysed by dehydrogenase/reductase SDR family member 4: 116300110; retinol dehydrogenase 8: 116303029, 116303030, 116303031; retinol dehydrogenase 12: 116304753, 116298411, 116290937.
